A KEGG organism pathway
Organism: Zoogloeaceae bacteirum Par-f-2 (Prokaryotes > Bacteria > Betaproteobacteria > unclassified Zoogloeaceae)
Genes are placed on KEGG's reference pathway by orthology. The organism may not use every step.

Reaction sequence 1
(1) Pyruvate => (S)-2-Acetolactate. (S)-2-Acetolactate + CO2 <=> 2 Pyruvate (R00226, EC 2.2.1.6). Catalysed by acetolactate synthase I/II/III large subunit: C3497_05695, C3497_04025; acetolactate synthase I/III small subunit: C3497_05690, C3497_04030.
(2) (S)-2-Acetolactate <=> 3-Hydroxy-3-methyl-2-oxobutanoic acid (R05071, EC 1.1.1.86). Catalysed by ketol-acid reductoisomerase: C3497_05685.
(3) 3-Hydroxy-3-methyl-2-oxobutanoic acid <=> (R)-2,3-Dihydroxy-3-methylbutanoate. (R)-2,3-Dihydroxy-3-methylbutanoate + NADP+ <=> 3-Hydroxy-3-methyl-2-oxobutanoic acid + NADPH + H+ (R04440, EC 1.1.1.86). Catalysed by ketol-acid reductoisomerase: C3497_05685.
  Alternative to steps 2-3: (S)-2-Acetolactate => (R)-2,3-Dihydroxy-3-methylbutanoate. (R)-2,3-Dihydroxy-3-methylbutanoate + NADP+ <=> (S)-2-Acetolactate + NADPH + H+ (R04439, EC 1.1.1.86). Catalysed by ketol-acid reductoisomerase: C3497_05685.
(4) (R)-2,3-Dihydroxy-3-methylbutanoate => 3-Methyl-2-oxobutanoic acid. (R)-2,3-Dihydroxy-3-methylbutanoate <=> 3-Methyl-2-oxobutanoic acid + H2O (R04441, EC 4.2.1.9). Catalysed by dihydroxy-acid dehydratase: C3497_00500.
(5) 3-Methyl-2-oxobutanoic acid => L-Valine. L-Valine + 2-Oxoglutarate <=> 3-Methyl-2-oxobutanoic acid + L-Glutamate (R01214, EC 2.6.1.42). Catalysed by branched-chain amino acid aminotransferase: C3497_03190.
(6) New starting compound: 2-Oxobutanoate => (S)-2-Aceto-2-hydroxybutanoate. Pyruvate + 2-Oxobutanoate <=> (S)-2-Aceto-2-hydroxybutanoate + CO2 (R08648, EC 2.2.1.6). Catalysed by acetolactate synthase I/II/III large subunit: C3497_05695, C3497_04025; acetolactate synthase I/III small subunit: C3497_05690, C3497_04030.
(7) (S)-2-Aceto-2-hydroxybutanoate <=> (R)-3-Hydroxy-3-methyl-2-oxopentanoate (R05069, EC 1.1.1.86). Catalysed by ketol-acid reductoisomerase: C3497_05685.
(8) (R)-3-Hydroxy-3-methyl-2-oxopentanoate <=> (R)-2,3-Dihydroxy-3-methylpentanoate. (R)-2,3-Dihydroxy-3-methylpentanoate + NADP+ <=> (R)-3-Hydroxy-3-methyl-2-oxopentanoate + NADPH + H+ (R05068, EC 1.1.1.86). Catalysed by ketol-acid reductoisomerase: C3497_05685.
(9) (R)-2,3-Dihydroxy-3-methylpentanoate => (S)-3-Methyl-2-oxopentanoic acid. (R)-2,3-Dihydroxy-3-methylpentanoate <=> (S)-3-Methyl-2-oxopentanoic acid + H2O (R05070, EC 4.2.1.9). Catalysed by dihydroxy-acid dehydratase: C3497_00500.
(10) (S)-3-Methyl-2-oxopentanoic acid => L-Isoleucine. L-Isoleucine + 2-Oxoglutarate <=> (S)-3-Methyl-2-oxopentanoic acid + L-Glutamate (R02199, EC 2.6.1.42). Catalysed by branched-chain amino acid aminotransferase: C3497_03190.

Reaction sequence 2
(1) 3-Methyl-2-oxobutanoic acid + Acetyl-CoA => alpha-Isopropylmalate. alpha-Isopropylmalate + CoA <=> Acetyl-CoA + 3-Methyl-2-oxobutanoic acid + H2O (R01213, EC 2.3.3.13). Catalysed by 2-isopropylmalate synthase: leuA (C3497_13345), C3497_05675.
(2) alpha-Isopropylmalate <=> (2R,3S)-3-Isopropylmalate. alpha-Isopropylmalate <=> 2-Isopropylmaleate + H2O (R03968, EC 4.2.1.33). Catalysed by 3-isopropylmalate/(R)-2-methylmalate dehydratase large subunit: leuC (C3497_04050); 3-isopropylmalate/(R)-2-methylmalate dehydratase small subunit: leuD (C3497_04055). Then: (2R,3S)-3-Isopropylmalate <=> 2-Isopropylmaleate + H2O (R04001, EC 4.2.1.33). Catalysed by 3-isopropylmalate/(R)-2-methylmalate dehydratase large subunit: leuC; 3-isopropylmalate/(R)-2-methylmalate dehydratase small subunit: leuD.
(3) (2R,3S)-3-Isopropylmalate => 4-Methyl-2-oxopentanoate. (2R,3S)-3-Isopropylmalate + NAD+ <=> (2S)-2-Isopropyl-3-oxosuccinate + NADH + H+ (R04426, EC 1.1.1.85). Catalysed by 3-isopropylmalate dehydrogenase: leuB (C3497_04060). Then: 4-Methyl-2-oxopentanoate + CO2 <=> (2S)-2-Isopropyl-3-oxosuccinate (R01652). Non-enzymatic.

Reaction sequence 3 (genes listed for only part of it)
(1) Pyruvate => (R)-2-Methylmalate. Reaction R07399. No gene is listed for this step.
(2) (R)-2-Methylmalate => 2-Methylmaleate. (R)-2-Methylmalate <=> 2-Methylmaleate + H2O (R03896, EC 4.2.1.35). Catalysed by 3-isopropylmalate/(R)-2-methylmalate dehydratase large subunit: leuC; 3-isopropylmalate/(R)-2-methylmalate dehydratase small subunit: leuD.
(3) 2-Methylmaleate => D-erythro-3-Methylmalate. 2-Methylmaleate + H2O <=> D-erythro-3-Methylmalate (R03898, EC 4.2.1.35). Catalysed by 3-isopropylmalate/(R)-2-methylmalate dehydratase large subunit: leuC; 3-isopropylmalate/(R)-2-methylmalate dehydratase small subunit: leuD.
(4) D-erythro-3-Methylmalate => 2-Oxobutanoate. 2-Oxobutanoate + CO2 + NADH + H+ <=> D-erythro-3-Methylmalate + NAD+ (R00994, EC 1.1.1.85). Catalysed by 3-isopropylmalate dehydrogenase: leuB.

Further reactions
  L-Threonine => 2-Oxobutanoate. L-Threonine <=> 2-Oxobutanoate + Ammonia (R00996, EC 4.3.1.19). Catalysed by threonine dehydratase: C3497_04890, ilvA (C3497_13690).
  3-Methyl-2-oxobutanoic acid <=> L-Valine. L-Valine + Pyruvate <=> 3-Methyl-2-oxobutanoic acid + L-Alanine (R01215, EC 2.6.1.66). Catalysed by alanine-synthesizing transaminase: C3497_04940.
  3-Methyl-2-oxobutanoic acid => L-Valine. L-Valine + H2O + NAD+ <=> 3-Methyl-2-oxobutanoic acid + Ammonia + NADH + H+ (R01434, EC 1.4.1.9). Catalysed by leucine dehydrogenase: C3497_03085.
  (S)-3-Methyl-2-oxopentanoic acid => L-Isoleucine. L-Isoleucine + NAD+ + H2O <=> (S)-3-Methyl-2-oxopentanoic acid + Ammonia + NADH + H+ (R02196, EC 1.4.1.9). Catalysed by leucine dehydrogenase: C3497_03085.
  L-Leucine <=> 4-Methyl-2-oxopentanoate. L-Leucine + H2O + NAD+ <=> 4-Methyl-2-oxopentanoate + Ammonia + NADH + H+ (R01088, EC 1.4.1.9). Catalysed by leucine dehydrogenase: C3497_03085.
  L-Leucine <=> 4-Methyl-2-oxopentanoate. L-Leucine + 2-Oxoglutarate <=> 4-Methyl-2-oxopentanoate + L-Glutamate (R01090, EC 2.6.1.42). Catalysed by branched-chain amino acid aminotransferase: C3497_03190.

This pathway is Valine, leucine and isoleucine biosynthesis - Zoogloeaceae bacteirum Par-f-2.
KEGG pathway zpa00290
Class: Metabolism > Amino acid metabolism

Modules complete in this genome
  Valine/isoleucine biosynthesis, pyruvate => valine / 2-oxobutanoate => isoleucine (M00019)
  Isoleucine biosynthesis, threonine => 2-oxobutanoate => isoleucine (M00570)
  Leucine biosynthesis, 2-oxoisovalerate => 2-oxoisocaproate (M00432)
